EMBL GEMs Lactobacillus paracollinoides TMW 1 1994: Glycerophospholipid metabolism
Organism: Lactobacillus paracollinoides TMW 1 1994
105 reactions and 10 genes.
The model file names no subsystems; reactions are grouped by the subsystem or pathway that their identifiers have in BiGG, VMH, KEGG or MetaCyc, so a group may be only a fragment of its pathway.

reaction | equation | compartment | EC | gene rule | PMID
Acyl-(acyl carrier protein):phosphate acyltransferase (C14:1) | H+ + Phosphate + Cis-tetradec-7-enoyl-[acyl-carrier protein] (n-C14:1) → Acyl carrier protein + Tetradecanoyl-phosphate (n-C14:1) | cytosol | - | - | -
Acyl-phosphate:glycerol-3-phosphate acyltransferase (C14:1) | Glycerol 3-phosphate + Tetradecanoyl-phosphate (n-C14:1) → 1-tetradec-7-enoyl-sn-glycerol 3-phosphate + H+ + Phosphate | cytosol | - | WP_054707269.1 | -
1-tetradec-7-enoyl-sn-glycerol 3-phosphate O-acyltransferase (n-C14:1) | 1-tetradec-7-enoyl-sn-glycerol 3-phosphate + Cis-tetradec-7-enoyl-[acyl-carrier protein] (n-C14:1) → Acyl carrier protein + 1,2-ditetradec-7-enoyl-sn-glycerol 3-phosphate | cytosol | 2.3.1.51 | - | -
CDP-diacylglycerol synthetase (n-C14:1) | CTP + H+ + 1,2-ditetradec-7-enoyl-sn-glycerol 3-phosphate → CDP-1,2-ditetradec-7-enoylglycerol + Diphosphate | cytosol | 2.7.7.41 | - | -
Phosphatidylglycerol synthase (n-C14:1) | CDP-1,2-ditetradec-7-enoylglycerol + Glycerol 3-phosphate → CMP + H+ + Phosphatidylglycerophosphate (ditetradec-7-enoyl, n-C14:1) | cytosol | - | - | -
Phosphatidylglycerol phosphate phosphatase (n-C14:1) | H2O + Phosphatidylglycerophosphate (ditetradec-7-enoyl, n-C14:1) → Phosphatidylglycerol (ditetradec-7-enoyl, n-C14:1) + Phosphate | cytosol | - | WP_065928641.1 | -
Phosphatidate phosphatase (n-C14:1) | H2O + 1,2-ditetradec-7-enoyl-sn-glycerol 3-phosphate → 1,2-Diacyl-sn-glycerol (ditetradec-7-enoyl, n-C14:1) + Phosphate | cytosol | - | WP_065928641.1 | -
Diacylglycerol kinase (n-C14:1) | 1,2-Diacyl-sn-glycerol (ditetradec-7-enoyl, n-C14:1) + ATP → ADP + H+ + 1,2-ditetradec-7-enoyl-sn-glycerol 3-phosphate | cytosol | - | WP_054712216.1 | -
Aldose reductase (acetol) | Acetol + H+ + NADH → (R)-Propane-1,2-diol + NAD+ | cytosol | - | WP_065928655.1 | -
Lysophospholipase L2 (2-acylglycerophosphoethanolamine, n-C14:0) | 2-Acyl-sn-glycero-3-phosphoethanolamine (n-C14:0) + H2O → Sn-Glycero-3-phosphoethanolamine + H+ + Tetradecanoate (n-C14:0) | cytosol | - | - | -
Glycerophosphodiester phosphodiesterase (Glycerophosphoethanolamine) | Sn-Glycero-3-phosphoethanolamine + H2O → Ethanolamine + Glycerol 3-phosphate + H+ | cytosol | 3.1.4.46 | WP_065911309.1 or WP_065911736.1 | -
Glycerol-3-phosphate acyltransferase (C12:0) | Dodecanoyl-ACP (n-C12:0ACP) + Glycerol 3-phosphate → 1-dodecanoyl-sn-glycerol 3-phosphate + Acyl carrier protein | cytosol | 2.3.1.15 | WP_065928708.1 | -
1-tetradecanoyl-sn-glycerol 3-phosphate O-acyltransferase (n-C12:0) | 1-dodecanoyl-sn-glycerol 3-phosphate + Dodecanoyl-ACP (n-C12:0ACP) → Acyl carrier protein + 1,2-didodecanoyl-sn-glycerol 3-phosphate | cytosol | 2.3.1.51 | WP_014386900.1 | -
CDP-diacylglycerol synthetase (n-C12:0) | CTP + H+ + 1,2-didodecanoyl-sn-glycerol 3-phosphate → CDP-1,2-didodecanoylglycerol + Diphosphate | cytosol | 2.7.7.41 | WP_054708924.1 | -
Phosphatidylglycerol synthase (n-C12:0) | CDP-1,2-didodecanoylglycerol + Glycerol 3-phosphate → CMP + H+ + Phosphatidylglycerophosphate (didodecanoyl, n-C12:0) | cytosol | 2.7.8.5 | - | -
Phosphatidylglycerol phosphate phosphatase (n-C14:0) | H2O + Phosphatidylglycerophosphate (didodecanoyl, n-C12:0) → Phosphatidylglycerol (didodecanoyl, n-C12:0) + Phosphate | cytosol | 3.1.3.27 | WP_065928641.1 | -
Phosphatidate phosphatase (n-C12:0) | H2O + 1,2-didodecanoyl-sn-glycerol 3-phosphate → 1,2-Diacyl-sn-glycerol (didodecanoyl, n-C12:0) + Phosphate | cytosol | - | WP_065928641.1 | -
Diacylglycerol kinase (n-C12:0) | 1,2-Diacyl-sn-glycerol (didodecanoyl, n-C12:0) + ATP → ADP + H+ + 1,2-didodecanoyl-sn-glycerol 3-phosphate | cytosol | - | WP_054712216.1 | -
Glycerol-3-phosphate acyltransferase (C14:0) | Glycerol 3-phosphate + Myristoyl-ACP (n-C14:0ACP) → 1-tetradecanoyl-sn-glycerol 3-phosphate + Acyl carrier protein | cytosol | 2.3.1.15 | WP_065928708.1 | -
1-tetradecanoyl-sn-glycerol 3-phosphate O-acyltransferase (n-C14:0) | 1-tetradecanoyl-sn-glycerol 3-phosphate + Myristoyl-ACP (n-C14:0ACP) → Acyl carrier protein + 1,2-ditetradecanoyl-sn-glycerol 3-phosphate | cytosol | 2.3.1.51 | WP_014386900.1 | -
CDP-diacylglycerol synthetase (n-C14:0) | CTP + H+ + 1,2-ditetradecanoyl-sn-glycerol 3-phosphate → CDP-1,2-ditetradecanoylglycerol + Diphosphate | cytosol | 2.7.7.41 | WP_054708924.1 | -
Phosphatidylglycerol synthase (n-C14:0) | CDP-1,2-ditetradecanoylglycerol + Glycerol 3-phosphate → CMP + H+ + Phosphatidylglycerophosphate (ditetradecanoyl, n-C14:0) | cytosol | - | - | -
Phosphatidylglycerol phosphate phosphatase (n-C14:0) | H2O + Phosphatidylglycerophosphate (ditetradecanoyl, n-C14:0) → Phosphatidylglycerol (ditetradecanoyl, n-C14:0) + Phosphate | cytosol | - | WP_065928641.1 | -
Phosphatidylserine syntase (n-C14:0) | CDP-1,2-ditetradecanoylglycerol + L-Serine → CMP + H+ + Phosphatidylserine (ditetradecanoyl, n-C14:0) | cytosol | - | - | -
Phosphatidylserine decarboxylase (n-C14:0) | H+ + Phosphatidylserine (ditetradecanoyl, n-C14:0) → CO2 + Phosphatidylethanolamine (ditetradecanoyl, n-C14:0) | cytosol | - | - | -
Phosphatidate phosphatase (n-C14:0) | H2O + 1,2-ditetradecanoyl-sn-glycerol 3-phosphate → 1,2-Diacyl-sn-glycerol (ditetradecanoyl, n-C14:0) + Phosphate | cytosol | - | WP_065928641.1 | -
Diacylglycerol kinase (n-C14:0) | 1,2-Diacyl-sn-glycerol (ditetradecanoyl, n-C14:0) + ATP → ADP + H+ + 1,2-ditetradecanoyl-sn-glycerol 3-phosphate | cytosol | - | WP_054712216.1 | -
Glycerol-3-phosphate acyltransferase (C16:0) | Glycerol 3-phosphate + Palmitoyl-ACP (n-C16:0ACP) → 1-hexadecanoyl-sn-glycerol 3-phosphate + Acyl carrier protein | cytosol | 2.3.1.15 | WP_065928708.1 | -
1-hexadecanoyl-sn-glycerol 3-phosphate O-acyltransferase (n-C16:0) | 1-hexadecanoyl-sn-glycerol 3-phosphate + Palmitoyl-ACP (n-C16:0ACP) → Acyl carrier protein + 1,2-dihexadecanoyl-sn-glycerol 3-phosphate | cytosol | 2.3.1.51 | WP_014386900.1 | -
CDP-diacylglycerol synthetase (n-C16:0) | CTP + H+ + 1,2-dihexadecanoyl-sn-glycerol 3-phosphate → CDP-1,2-dihexadecanoylglycerol + Diphosphate | cytosol | 2.7.7.41 | WP_054708924.1 | -
Phosphatidylglycerol synthase (n-C16:0) | CDP-1,2-dihexadecanoylglycerol + Glycerol 3-phosphate → CMP + H+ + Phosphatidylglycerophosphate (dihexadecanoyl, n-C16:0) | cytosol | 2.7.8.5 | - | -
Phosphatidylglycerol phosphate phosphatase (n-C16:0) | H2O + Phosphatidylglycerophosphate (dihexadecanoyl, n-C16:0) → Phosphatidylglycerol (dihexadecanoyl, n-C16:0) + Phosphate | cytosol | 3.1.3.27 | WP_065928641.1 | -
Phosphatidate phosphatase (n-C16:0) | H2O + 1,2-dihexadecanoyl-sn-glycerol 3-phosphate → 1,2-Diacyl-sn-glycerol (dihexadecanoyl, n-C16:0) + Phosphate | cytosol | 3.1.3.4 | WP_065928641.1 | -
Diacylglycerol kinase (n-C16:0) | 1,2-Diacyl-sn-glycerol (dihexadecanoyl, n-C16:0) + ATP → ADP + H+ + 1,2-dihexadecanoyl-sn-glycerol 3-phosphate | cytosol | 2.7.1.107 | WP_054712216.1 | -
Glycerol-3-phosphate acyltransferase (C16:1) | Glycerol 3-phosphate + Cis-hexadec-9-enoyl-[acyl-carrier protein] (n-C16:1) → 1-hexadec-9-enoyl-sn-glycerol 3-phosphate + Acyl carrier protein | cytosol | 2.3.1.15 | WP_065928708.1 | -
1-hexadec-7-enoyl-sn-glycerol 3-phosphate O-acyltransferase (n-C16:1) | 1-hexadec-9-enoyl-sn-glycerol 3-phosphate + Cis-hexadec-9-enoyl-[acyl-carrier protein] (n-C16:1) → Acyl carrier protein + 1,2-dihexadec-9-enoyl-sn-glycerol 3-phosphate | cytosol | 2.3.1.51 | WP_014386900.1 | -
CDP-diacylglycerol synthetase (n-C16:1) | CTP + H+ + 1,2-dihexadec-9-enoyl-sn-glycerol 3-phosphate → CDP-1,2-dihexadec-9-enoylglycerol + Diphosphate | cytosol | 2.7.7.41 | WP_054708924.1 | -
Phosphatidylglycerol synthase (n-C16:1) | CDP-1,2-dihexadec-9-enoylglycerol + Glycerol 3-phosphate → CMP + H+ + Phosphatidylglycerophosphate (dihexadec-9-enoyl, n-C16:1) | cytosol | 2.7.8.5 | - | -
Phosphatidylglycerol phosphate phosphatase (n-C16:1) | H2O + Phosphatidylglycerophosphate (dihexadec-9-enoyl, n-C16:1) → Phosphatidylglycerol (dihexadec-9-enoyl, n-C16:1) + Phosphate | cytosol | 3.1.3.27 | WP_065928641.1 | -
Phosphatidate phosphatase (n-C16:1) | H2O + 1,2-dihexadec-9-enoyl-sn-glycerol 3-phosphate → 1,2-Diacyl-sn-glycerol (dihexadec-9-enoyl, n-C16:1) + Phosphate | cytosol | - | WP_065928641.1 | -
Diacylglycerol kinase (n-C16:1) | 1,2-Diacyl-sn-glycerol (dihexadec-9-enoyl, n-C16:1) + ATP → ADP + H+ + 1,2-dihexadec-9-enoyl-sn-glycerol 3-phosphate | cytosol | - | WP_054712216.1 | -
Glycerol-3-phosphate acyltransferase (C18:0) | Glycerol 3-phosphate + Octadecanoyl-ACP (n-C18:0ACP) → 1-octadecanoyl-sn-glycerol 3-phosphate + Acyl carrier protein | cytosol | 2.3.1.15 | WP_065928708.1 | -
1-octadecanoyl-sn-glycerol 3-phosphate O-acyltransferase (n-C18:0) | 1-octadecanoyl-sn-glycerol 3-phosphate + Octadecanoyl-ACP (n-C18:0ACP) → Acyl carrier protein + 1,2-dioctadecanoyl-sn-glycerol 3-phosphate | cytosol | 2.3.1.51 | WP_014386900.1 | -
CDP-diacylglycerol synthetase (n-C18:0) | CTP + H+ + 1,2-dioctadecanoyl-sn-glycerol 3-phosphate → CDP-1,2-dioctadecanoylglycerol + Diphosphate | cytosol | 2.7.7.41 | WP_054708924.1 | -
Phosphatidylglycerol synthase (n-C18:0) | CDP-1,2-dioctadecanoylglycerol + Glycerol 3-phosphate → CMP + H+ + Phosphatidylglycerophosphate (dioctadecanoyl, n-C18:0) | cytosol | 2.7.8.5 | - | -
Phosphatidylglycerol phosphate phosphatase (n-C18:0) | H2O + Phosphatidylglycerophosphate (dioctadecanoyl, n-C18:0) → Phosphatidylglycerol (dioctadecanoyl, n-C18:0) + Phosphate | cytosol | 3.1.3.27 | WP_065928641.1 | -
Phosphatidate phosphatase (n-C18:0) | H2O + 1,2-dioctadecanoyl-sn-glycerol 3-phosphate → 1,2-Diacyl-sn-glycerol (dioctadecanoyl, n-C18:0) + Phosphate | cytosol | - | WP_065928641.1 | -
Diacylglycerol kinase (n-C18:0) | 1,2-Diacyl-sn-glycerol (dioctadecanoyl, n-C18:0) + ATP → ADP + H+ + 1,2-dioctadecanoyl-sn-glycerol 3-phosphate | cytosol | - | WP_054712216.1 | -
Glycerol-3-phosphate acyltransferase (C18:1) | Glycerol 3-phosphate + Cis-octadec-11-enoyl-[acyl-carrier protein] (n-C18:1) → 1-octadec-11-enoyl-sn-glycerol 3-phosphate + Acyl carrier protein | cytosol | 2.3.1.15 | WP_065928708.1 | -
1-octadec-7-enoyl-sn-glycerol 3-phosphate O-acyltransferase (n-C18:1) | 1-octadec-11-enoyl-sn-glycerol 3-phosphate + Cis-octadec-11-enoyl-[acyl-carrier protein] (n-C18:1) → Acyl carrier protein + 1,2-dioctadec-11-enoyl-sn-glycerol 3-phosphate | cytosol | 2.3.1.51 | WP_014386900.1 | -
CDP-diacylglycerol synthetase (n-C18:1) | CTP + H+ + 1,2-dioctadec-11-enoyl-sn-glycerol 3-phosphate → CDP-1,2-dioctadec-11-enoylglycerol + Diphosphate | cytosol | 2.7.7.41 | WP_054708924.1 | -
Phosphatidylglycerol synthase (n-C18:1) | CDP-1,2-dioctadec-11-enoylglycerol + Glycerol 3-phosphate → CMP + H+ + Phosphatidylglycerophosphate (dioctadec-11-enoyl, n-C18:1) | cytosol | 2.7.8.5 | - | -
Phosphatidylglycerol phosphate phosphatase (n-C18:1) | H2O + Phosphatidylglycerophosphate (dioctadec-11-enoyl, n-C18:1) → Phosphatidylglycerol (dioctadec-11-enoyl, n-C18:1) + Phosphate | cytosol | 3.1.3.27 | WP_065928641.1 | -
Phosphatidate phosphatase (n-C18:1) | H2O + 1,2-dioctadec-11-enoyl-sn-glycerol 3-phosphate → 1,2-Diacyl-sn-glycerol (dioctadec-11-enoyl, n-C18:1) + Phosphate | cytosol | - | WP_065928641.1 | -
Diacylglycerol kinase (n-C18:1) | 1,2-Diacyl-sn-glycerol (dioctadec-11-enoyl, n-C18:1) + ATP → ADP + H+ + 1,2-dioctadec-11-enoyl-sn-glycerol 3-phosphate | cytosol | - | WP_054712216.1 | -
Glycerol-3-phosphate dehydrogenase (NAD) | Glycerol 3-phosphate + NAD+ ⇌ Dihydroxyacetone phosphate + H+ + NADH | cytosol | 1.1.1.94 | WP_065911765.1 | -
Lysophospholipase L2 (2-acylglycerophosphoglycerol, n-C12:0) | 2-Acyl-sn-glycero-3-phosphoglycerol (n-C12:0) + H2O → Dodecanoate (n-C12:0) + Glycerophosphoglycerol + H+ | cytosol | - | - | -
2-acyl-glycerophospho-ethanolamine acyltransferase (n-C12:0) | 2-Acyl-sn-glycero-3-phosphoethanolamine (n-C12:0) + ATP + Dodecanoate (n-C12:0) → AMP + Phosphatidylethanolamine (didodecanoyl, n-C12:0) + Diphosphate | cytosol | - | - | -
Glycerophosphodiester phosphodiesterase (Glycerophosphoglycerol) | Glycerophosphoglycerol + H2O → Glycerol + Glycerol 3-phosphate + H+ | cytosol | 3.1.4.46 | WP_065911309.1 or WP_065911736.1 | -
Lysophospholipase L2 (2-acylglycerophosphoglycerol, n-C14:1) | 2-Acyl-sn-glycero-3-phosphoglycerol (n-C14:1) + H2O → Glycerophosphoglycerol + H+ + Tetradecenoate (n-C14:1) | cytosol | - | - | -
2-acyl-glycerophospho-ethanolamine acyltransferase (n-C14:1) | 2-Acyl-sn-glycero-3-phosphoethanolamine (n-C14:1) + ATP + Tetradecenoate (n-C14:1) → AMP + Phosphatidylethanolamine (ditetradec-7-enoyl, n-C14:1) + Diphosphate | cytosol | - | - | -
Lysophospholipase L2 (2-acylglycerophosphoglycerol, n-C16:0) | 2-Acyl-sn-glycero-3-phosphoglycerol (n-C16:0) + H2O → Glycerophosphoglycerol + H+ + Hexadecanoate (n-C16:0) | cytosol | - | - | -
2-acyl-glycerophospho-ethanolamine acyltransferase (n-C16:0) | 2-Acyl-sn-glycero-3-phosphoethanolamine (n-C16:0) + ATP + Hexadecanoate (n-C16:0) → AMP + Phosphatidylethanolamine (dihexadecanoyl, n-C16:0) + Diphosphate | cytosol | 2.3.1.40 | - | -
Lysophospholipase L2 (2-acylglycerophosphoglycerol, n-C16:1) | 2-Acyl-sn-glycero-3-phosphoglycerol (n-C16:1) + H2O → Glycerophosphoglycerol + H+ + Hexadecenoate (n-C16:1) | cytosol | - | - | -
2-acyl-glycerophospho-ethanolamine acyltransferase (n-C16:1) | 2-Acyl-sn-glycero-3-phosphoethanolamine (n-C16:1) + ATP + Hexadecenoate (n-C16:1) → AMP + Phosphatidylethanolamine (dihexadec-9enoyl, n-C16:1) + Diphosphate | cytosol | - | - | -
Lysophospholipase L2 (2-acylglycerophosphoglycerol, n-C18:0) | 2-Acyl-sn-glycero-3-phosphoglycerol (n-C18:0) + H2O → Glycerophosphoglycerol + H+ + Octadecanoate (n-C18:0) | cytosol | - | - | -
2-acyl-glycerophospho-ethanolamine acyltransferase (n-C18:0) | 2-Acyl-sn-glycero-3-phosphoethanolamine (n-C18:0) + ATP + Octadecanoate (n-C18:0) → AMP + Phosphatidylethanolamine (dioctadecanoyl, n-C18:0) + Diphosphate | cytosol | 2.3.1.40 | - | -
Lysophospholipase L2 (2-acylglycerophosphoglycerol, n-C18:1) | 2-Acyl-sn-glycero-3-phosphoglycerol (n-C18:1) + H2O → Glycerophosphoglycerol + H+ + Octadecenoate (n-C18:1) | cytosol | - | - | -
2-acyl-glycerophospho-ethanolamine acyltransferase (n-C18:1) | 2-Acyl-sn-glycero-3-phosphoethanolamine (n-C18:1) + ATP + Octadecenoate (n-C18:1) → AMP + Phosphatidylethanolamine (dioctadec-11-enoyl, n-C18:1) + Diphosphate | cytosol | - | - | -
Phosphatidate phosphatase (periplasmic, n-C14:1) | H2O + 1,2-ditetradec-7-enoyl-sn-glycerol 3-phosphate → 1,2-Diacyl-sn-glycerol (ditetradec-7-enoyl, n-C14:1) + Phosphate | periplasm | - | WP_065928641.1 | -
Phosphatidate phosphatase (periplasmic, n-C18:1) | H2O + 1,2-dioctadec-11-enoyl-sn-glycerol 3-phosphate → 1,2-Diacyl-sn-glycerol (dioctadec-11-enoyl, n-C18:1) + Phosphate | periplasm | - | WP_065928641.1 | -
Phosphatidylglycerol phosphate phosphatase (periplasm, n-C14:0) | H2O + Phosphatidylglycerophosphate (didodecanoyl, n-C12:0) → Phosphatidylglycerol (didodecanoyl, n-C12:0) + Phosphate | periplasm | 3.1.3.27 | WP_065928641.1 | -
Cardiolipin synthase (periplasmic, n-C12:0) | 2 Phosphatidylglycerol (didodecanoyl, n-C12:0) ⇌ Cardiolipin (tetradodecanoyl, n-C12:0) + Glycerol | periplasm | - | - | -
Cardiolipin hydrolase (periplasm, n-C12:0) | Cardiolipin (tetradodecanoyl, n-C12:0) + H2O → H+ + 1,2-didodecanoyl-sn-glycerol 3-phosphate + Phosphatidylglycerol (didodecanoyl, n-C12:0) | periplasm | - | - | -
Phosphatidate phosphatase (periplasmic, n-C12:0) | H2O + 1,2-didodecanoyl-sn-glycerol 3-phosphate → 1,2-Diacyl-sn-glycerol (didodecanoyl, n-C12:0) + Phosphate | periplasm | - | WP_065928641.1 | -
Phospholipase A1 (phosphatidylglycerol, n-C12:0) (periplasm) | H2O + Phosphatidylglycerol (didodecanoyl, n-C12:0) → 2-Acyl-sn-glycero-3-phosphoglycerol (n-C12:0) + Dodecanoate (n-C12:0) + H+ | periplasm | - | - | -
Cardiolipin synthase (periplasmic, n-C14:0) | 2 Phosphatidylglycerol (ditetradecanoyl, n-C14:0) ⇌ Cardiolipin (tetratetradecanoyl, n-C14:0) + Glycerol | periplasm | - | - | -
Cardiolipin hydrolase (periplasm, n-C14:0) | Cardiolipin (tetratetradecanoyl, n-C14:0) + H2O → H+ + 1,2-ditetradecanoyl-sn-glycerol 3-phosphate + Phosphatidylglycerol (ditetradecanoyl, n-C14:0) | periplasm | - | - | -
Phosphatidate phosphatase (periplasmic, n-C14:0) | H2O + 1,2-ditetradecanoyl-sn-glycerol 3-phosphate → 1,2-Diacyl-sn-glycerol (ditetradecanoyl, n-C14:0) + Phosphate | periplasm | - | WP_065928641.1 | -
Cardiolipin synthase (periplasmic, n-C16:0) | 2 Phosphatidylglycerol (dihexadecanoyl, n-C16:0) ⇌ Cardiolipin (tetrahexadecanoyl, n-C16:0) + Glycerol | periplasm | - | - | -
Cardiolipin hydrolase (periplasm, n-C16:0) | Cardiolipin (tetrahexadecanoyl, n-C16:0) + H2O → H+ + 1,2-dihexadecanoyl-sn-glycerol 3-phosphate + Phosphatidylglycerol (dihexadecanoyl, n-C16:0) | periplasm | - | - | -
Phosphatidate phosphatase (periplasmic, n-C16:0) | H2O + 1,2-dihexadecanoyl-sn-glycerol 3-phosphate → 1,2-Diacyl-sn-glycerol (dihexadecanoyl, n-C16:0) + Phosphate | periplasm | 3.1.3.4 | WP_065928641.1 | -
Phospholipase A1 (phosphatidylglycerol, n-C16:0) (periplasm) | H2O + Phosphatidylglycerol (dihexadecanoyl, n-C16:0) → 2-Acyl-sn-glycero-3-phosphoglycerol (n-C16:0) + H+ + Hexadecanoate (n-C16:0) | periplasm | - | - | -
Cardiolipin synthase (periplasmic, n-C16:1) | 2 Phosphatidylglycerol (dihexadec-9-enoyl, n-C16:1) ⇌ Cardiolipin (tetrahexadec-9-enoyl, n-C16:1) + Glycerol | periplasm | - | - | -
Cardiolipin hydrolase (periplasm, n-C16:1) | Cardiolipin (tetrahexadec-9-enoyl, n-C16:1) + H2O → H+ + 1,2-dihexadec-9-enoyl-sn-glycerol 3-phosphate + Phosphatidylglycerol (dihexadec-9-enoyl, n-C16:1) | periplasm | - | - | -
Phosphatidate phosphatase (periplasmic, n-C16:1) | H2O + 1,2-dihexadec-9-enoyl-sn-glycerol 3-phosphate → 1,2-Diacyl-sn-glycerol (dihexadec-9-enoyl, n-C16:1) + Phosphate | periplasm | - | WP_065928641.1 | -
Phospholipase A1 (phosphatidylglycerol, n-C16:1) (periplasm) | H2O + Phosphatidylglycerol (dihexadec-9-enoyl, n-C16:1) → 2-Acyl-sn-glycero-3-phosphoglycerol (n-C16:1) + H+ + Hexadecenoate (n-C16:1) | periplasm | - | - | -
Cardiolipin synthase (periplasmic, n-C18:0) | 2 Phosphatidylglycerol (dioctadecanoyl, n-C18:0) ⇌ Cardiolipin (tetraoctadecanoyl, n-C18:0) + Glycerol | periplasm | - | - | -
Cardiolipin hydrolase (periplasm, n-C18:0) | Cardiolipin (tetraoctadecanoyl, n-C18:0) + H2O → H+ + 1,2-dioctadecanoyl-sn-glycerol 3-phosphate + Phosphatidylglycerol (dioctadecanoyl, n-C18:0) | periplasm | - | - | -
Phosphatidate phosphatase (periplasmic, n-C18:0) | H2O + 1,2-dioctadecanoyl-sn-glycerol 3-phosphate → 1,2-Diacyl-sn-glycerol (dioctadecanoyl, n-C18:0) + Phosphate | periplasm | - | WP_065928641.1 | -
Phospholipase A1 (phosphatidylglycerol, n-C18:0) (periplasm) | H2O + Phosphatidylglycerol (dioctadecanoyl, n-C18:0) → 2-Acyl-sn-glycero-3-phosphoglycerol (n-C18:0) + H+ + Octadecanoate (n-C18:0) | periplasm | - | - | -
Phosphatidylglycerol phosphate phosphatase (periplasm, n-C14:0) | H2O + Phosphatidylglycerophosphate (ditetradecanoyl, n-C14:0) → Phosphatidylglycerol (ditetradecanoyl, n-C14:0) + Phosphate | periplasm | - | WP_065928641.1 | -
Phosphatidylglycerol phosphate phosphatase (periplasm, n-C14:1) | H2O + Phosphatidylglycerophosphate (ditetradec-7-enoyl, n-C14:1) → Phosphatidylglycerol (ditetradec-7-enoyl, n-C14:1) + Phosphate | periplasm | - | WP_065928641.1 | -
Phospholipase A1 (phosphatidylglycerol, n-C14:1) (periplasm) | H2O + Phosphatidylglycerol (ditetradec-7-enoyl, n-C14:1) → 2-Acyl-sn-glycero-3-phosphoglycerol (n-C14:1) + H+ + Tetradecenoate (n-C14:1) | periplasm | - | - | -
Phosphatidylglycerol phosphate phosphatase (periplasm, n-C16:0) | H2O + Phosphatidylglycerophosphate (dihexadecanoyl, n-C16:0) → Phosphatidylglycerol (dihexadecanoyl, n-C16:0) + Phosphate | periplasm | 3.1.3.27 | WP_065928641.1 | -
Phosphatidylglycerol phosphate phosphatase (periplasm, n-C16:1) | H2O + Phosphatidylglycerophosphate (dihexadec-9-enoyl, n-C16:1) → Phosphatidylglycerol (dihexadec-9-enoyl, n-C16:1) + Phosphate | periplasm | 3.1.3.27 | WP_065928641.1 | -
Phosphatidylglycerol phosphate phosphatase (periplasm, n-C18:0) | H2O + Phosphatidylglycerophosphate (dioctadecanoyl, n-C18:0) → Phosphatidylglycerol (dioctadecanoyl, n-C18:0) + Phosphate | periplasm | 3.1.3.27 | WP_065928641.1 | -
Phospholipase A1 (phosphatidylethanolamine, n-C12:0) (periplasm) | H2O + Phosphatidylethanolamine (didodecanoyl, n-C12:0) → 2-Acyl-sn-glycero-3-phosphoethanolamine (n-C12:0) + Dodecanoate (n-C12:0) + H+ | periplasm | - | - | -
Phospholipase A1 (phosphatidylethanolamine, n-C14:0) (periplasm) | H2O + Phosphatidylethanolamine (ditetradecanoyl, n-C14:0) → 2-Acyl-sn-glycero-3-phosphoethanolamine (n-C14:0) + H+ + Tetradecanoate (n-C14:0) | periplasm | - | - | -
Phospholipase A1 (phosphatidylethanolamine, n-C14:1) (periplasm) | H2O + Phosphatidylethanolamine (ditetradec-7-enoyl, n-C14:1) → 2-Acyl-sn-glycero-3-phosphoethanolamine (n-C14:1) + H+ + Tetradecenoate (n-C14:1) | periplasm | - | - | -
Phospholipase A1 (phosphatidylethanolamine, n-C16:0) (periplasm) | H2O + Phosphatidylethanolamine (dihexadecanoyl, n-C16:0) → 2-Acyl-sn-glycero-3-phosphoethanolamine (n-C16:0) + H+ + Hexadecanoate (n-C16:0) | periplasm | 3.1.1.32 | - | -
Phospholipase A1 (phosphatidylethanolamine, n-C16:1) (periplasm) | H2O + Phosphatidylethanolamine (dihexadec-9enoyl, n-C16:1) → 2-Acyl-sn-glycero-3-phosphoethanolamine (n-C16:1) + H+ + Hexadecenoate (n-C16:1) | periplasm | - | - | -
Phospholipase A1 (phosphatidylethanolamine, n-C18:0) (periplasm) | H2O + Phosphatidylethanolamine (dioctadecanoyl, n-C18:0) → 2-Acyl-sn-glycero-3-phosphoethanolamine (n-C18:0) + H+ + Octadecanoate (n-C18:0) | periplasm | 3.1.1.32 | - | -
Phospholipase A1 (phosphatidylethanolamine, n-C18:1) (periplasm) | H2O + Phosphatidylethanolamine (dioctadec-11-enoyl, n-C18:1) → 2-Acyl-sn-glycero-3-phosphoethanolamine (n-C18:1) + H+ + Octadecenoate (n-C18:1) | periplasm | - | - | -
Phospholipase A1 (phosphatidylglycerol, n-C18:1) (periplasm) | H2O + Phosphatidylglycerol (dioctadec-11-enoyl, n-C18:1) → 2-Acyl-sn-glycero-3-phosphoglycerol (n-C18:1) + H+ + Octadecenoate (n-C18:1) | periplasm | - | - | -

Genes: WP_014386900.1, WP_065928655.1, WP_054707269.1, WP_054712216.1, WP_054708924.1, WP_065928708.1, WP_065911765.1, WP_065911309.1, WP_065911736.1, WP_065928641.1